Phytohormone action > signalling peptides > NCRP (non-cysteine-rich-peptide) category > TDL-peptide activity
Pisum sativum, MapMan bin assignment (PLAZA 5.0)

Identifier: 11.10.1.7
Parent bin: Phytohormone action > signalling peptides > NCRP (non-cysteine-rich-peptide) category
Child terms with annotated genes: Phytohormone action > signalling peptides > NCRP (non-cysteine-rich-peptide) category > TDL-peptide activity > TDL-precursor polypeptide (3)

Phytohormone action > signalling peptides > NCRP (non-cysteine-rich-peptide) category > TDL-peptide activity > TDL-precursor polypeptide (3):
- Psat0ss8330g0280
- Psat1g161320
- Psat5g052920
